A KEGG organism pathway
Organism: Salvelinus namaycush (lake trout) (Eukaryotes > Animals > Fishes > other Teleostei)
Projected from a reference pathway through KEGG orthologs, so not all of it need apply to this organism.

Reaction sequence 1
(1) L-Ornithine <=> L-Glutamate 5-semialdehyde. L-Ornithine + 2-Oxoglutarate <=> L-Glutamate 5-semialdehyde + L-Glutamate (R00667, EC 2.6.1.13). Catalysed by ornithine--oxo-acid transaminase: oat (120036251).
(2) L-Glutamate 5-semialdehyde <=> (S)-1-Pyrroline-5-carboxylate. L-Glutamate 5-semialdehyde <=> (S)-1-Pyrroline-5-carboxylate + H2O (R03314). Non-enzymatic.
(3) (S)-1-Pyrroline-5-carboxylate <=> L-Proline. L-Proline + NAD+ <=> (S)-1-Pyrroline-5-carboxylate + NADH + H+ (R01248, EC 1.5.1.2). Catalysed by pyrroline-5-carboxylate reductase: 120019180, pycr1a (120041713), pycr3 (120055005). Alternatively: L-Proline + NADP+ <=> (S)-1-Pyrroline-5-carboxylate + NADPH + H+ (R01251, EC 1.5.1.2). Catalysed by pyrroline-5-carboxylate reductase: 120019180, pycr1a, pycr3.
(4) L-Proline => (S)-1-Pyrroline-5-carboxylate. L-Proline + Quinone <=> (S)-1-Pyrroline-5-carboxylate + Hydroquinone (R01253, EC 1.5.5.2). Catalysed by proline dehydrogenase: 120025857, 120045014, 120055268.

Reaction sequence 2
(1) L-Arginine <=> Guanidinoacetate. L-Arginine + Glycine <=> L-Ornithine + Guanidinoacetate (R00565, EC 2.1.4.1). Catalysed by glycine amidinotransferase: gatm (120049950).
(2) Guanidinoacetate => Creatine. S-Adenosyl-L-methionine + Guanidinoacetate <=> S-Adenosyl-L-homocysteine + Creatine (R01883, EC 2.1.1.2). Catalysed by guanidinoacetate N-methyltransferase: gamt (120053391), 120054431.
(3) Creatine => Phosphocreatine. ATP + Creatine <=> ADP + Phosphocreatine (R01881, EC 2.7.3.2). Catalysed by creatine kinase: 120019441, 120023154, 120024136, 120025967, 120044220, 120051711, ckba (120060357), 120066615; creatine kinase M-type: 120018786, 120028689, zgc:172076 (120032763), 120043874, 120044360, 120056964.
(4) Phosphocreatine => Creatinine. Phosphocreatine <=> Creatinine + Orthophosphate (R07420). Non-enzymatic.

Reaction sequence 3
(1) L-Glutamate => L-Glutamyl 5-phosphate. ATP + L-Glutamate <=> ADP + L-Glutamyl 5-phosphate (R00239, EC 2.7.2.11). Catalysed by delta-1-pyrroline-5-carboxylate synthetase: 120029760, 120045780, 120046431.
(2) L-Glutamyl 5-phosphate => L-Glutamate 5-semialdehyde. L-Glutamate 5-semialdehyde + Orthophosphate + NADP+ <=> L-Glutamyl 5-phosphate + NADPH + H+ (R03313, EC 1.2.1.41). Catalysed by delta-1-pyrroline-5-carboxylate synthetase: 120029760, 120045780, 120046431.
(3) L-Glutamate 5-semialdehyde <=> (S)-1-Pyrroline-5-carboxylate. L-Glutamate 5-semialdehyde <=> (S)-1-Pyrroline-5-carboxylate + H2O (R03314). Non-enzymatic.
(4) (S)-1-Pyrroline-5-carboxylate <=> L-Proline. Reaction R01251 (120019180, pycr1a, pycr3), as in step 3 of reaction sequence 1.

Reaction sequence 4
(1) L-Arginine => L-Ornithine. L-Arginine + H2O <=> L-Ornithine + Urea (R00551, EC 3.5.3.1). Catalysed by arginase: 120023489, 120030041, 120042450, 120046165.
(2) L-Ornithine => Putrescine. L-Ornithine <=> Putrescine + CO2 (R00670, EC 4.1.1.17). Catalysed by ornithine decarboxylase: 120023692, 120060379.

Reaction sequence 5 (genes listed for only part of it)
(1) Putrescine => N-Acetylputrescine. Reaction R01156. No gene is listed for this step.
(2) N-Acetylputrescine => N4-Acetylaminobutanal. N-Acetylputrescine + H2O + Oxygen <=> N4-Acetylaminobutanal + Ammonia + Hydrogen peroxide (R04025, EC 1.4.3.4). Catalysed by monoamine oxidase: 120058520, maoa (120063987).
(3) N4-Acetylaminobutanal => 4-Acetamidobutanoate. N4-Acetylaminobutanal + NAD+ + H2O <=> 4-Acetamidobutanoate + NADH + H+ (R05050, EC 1.2.1.3). Catalysed by aldehyde dehydrogenase (NAD+): 120031080, aldh16a1 (120032801), 120039096, 120039100, 120041789, 120048535, aldh3a2b (120057417), 120062489; aldehyde dehydrogenase family 9 member A1: aldh9a1a.1 (120054983), aldh9a1b (120056049); aldehyde dehydrogenase family 7 member A1: aldh7a1 (120025785).
(4) 4-Acetamidobutanoate => 4-Aminobutanoate. Reaction R01987. No gene is listed for this step.

Reaction sequence 6 (genes listed for only part of it)
(1) L-Arginine => Agmatine. Reaction R00566. No gene is listed for this step.
(2) Agmatine => Putrescine. Reaction R01157. No gene is listed for this step.
(3) New starting compound: S-Adenosyl-L-methionine => S-Adenosylmethioninamine. S-Adenosyl-L-methionine + H+ <=> S-Adenosylmethioninamine + CO2 (R00178, EC 4.1.1.50). Catalysed by S-adenosylmethionine decarboxylase: 120019673, 120024053.
(4) S-Adenosylmethioninamine + Putrescine => Spermidine. S-Adenosylmethioninamine + Putrescine <=> 5'-Methylthioadenosine + Spermidine (R01920, EC 2.5.1.16). Catalysed by spermidine synthase: srm (120059319).

Further reactions
L-Glutamate 5-semialdehyde => L-Glutamate. L-Glutamate 5-semialdehyde + NADP+ + H2O <=> L-Glutamate + NADPH + H+ (R13148, EC 1.2.1.88). Catalysed by 1-pyrroline-5-carboxylate dehydrogenase: aldh4a1 (120059392), 120065134.
L-Arginine => N(omega)-Hydroxyarginine. L-Arginine + Oxygen + NADPH + H+ <=> N(omega)-Hydroxyarginine + NADP+ + H2O (R00558, EC 1.14.13.39). Catalysed by nitric-oxide synthase, brain: nos1 (120043829), 120062808; nitric-oxide synthase, inducible: 120018738, 120028669.
N(omega)-Hydroxyarginine => Nitric oxide. NADPH + 2 N(omega)-Hydroxyarginine + 2 Oxygen + H+ <=> NADP+ + 2 Nitric oxide + 2 L-Citrulline + 2 H2O (R00111, EC 1.14.13.39). Catalysed by nitric-oxide synthase, brain: nos1, 120062808; nitric-oxide synthase, inducible: 120018738, 120028669.
4-Guanidinobutanoate <=> 4-Aminobutanoate. 4-Guanidinobutanoate + H2O <=> 4-Aminobutanoate + Urea (R01990, EC 3.5.3.7). Catalysed by taurocyamine/4-guanidinobutanoate/3-guanidinopropanoate hydrolase: agmat (120059172).
4-Aminobutanoate => 4-Guanidinobutanoate. L-Arginine + 4-Aminobutanoate <=> L-Ornithine + 4-Guanidinobutanoate (R01989, EC 2.1.4.1). Catalysed by glycine amidinotransferase: gatm.
4-Aminobutanoate <=> Homocarnosine. ATP + L-Histidine + 4-Aminobutanoate <=> ADP + Orthophosphate + Homocarnosine (R01991, EC 6.3.2.11). Catalysed by carnosine synthase: 120047075, 120062128.
4-Aminobutanoate => Homocarnosine. Homocarnosine + H2O <=> 4-Aminobutanoate + L-Histidine (R01992, EC 3.4.13.18, 3.4.13.20). Catalysed by beta-Ala-His dipeptidase: 120047676; cytosolic nonspecific dipeptidase: 120022716.
Putrescine => 4-Aminobutyraldehyde. Putrescine + Oxygen + H2O <=> 4-Aminobutyraldehyde + Ammonia + Hydrogen peroxide (R01151, EC 1.4.3.22). Catalysed by diamine oxidase: 120027726, aoc1 (120050370).
4-Aminobutyraldehyde => 4-Aminobutanoate. 4-Aminobutyraldehyde + NADP+ + H2O <=> 4-Aminobutanoate + NADPH + H+ (R01986, EC 1.2.1.3). Catalysed by aldehyde dehydrogenase (NAD+): 120031080, aldh16a1, 120039096, 120039100, 120041789, 120048535, aldh3a2b, 120062489; aldehyde dehydrogenase family 9 member A1: aldh9a1a.1, aldh9a1b; aldehyde dehydrogenase family 7 member A1: aldh7a1.
4-Aminobutyraldehyde => 4-Aminobutanoate. 4-Aminobutyraldehyde + NAD+ + H2O <=> 4-Aminobutanoate + NADH + H+ (R02549, EC 1.2.1.3). Catalysed by aldehyde dehydrogenase (NAD+): 120031080, aldh16a1, 120039096, 120039100, 120041789, 120048535, aldh3a2b, 120062489; aldehyde dehydrogenase family 9 member A1: aldh9a1a.1, aldh9a1b; aldehyde dehydrogenase family 7 member A1: aldh7a1.
Putrescine => N-Acetylputrescine. Acetyl-CoA + Putrescine <=> CoA + N-Acetylputrescine (R01154, EC 2.3.1.57). Catalysed by diamine N-acetyltransferase: 120027951, si:dkey-19b23.15 (120049680), 120050322, 120050323, 120050597, 120050955, 120057292, sat2b (120066603).
S-Adenosylmethioninamine + Spermidine => Spermine. S-Adenosylmethioninamine + Spermidine <=> 5'-Methylthioadenosine + Spermine (R02869, EC 2.5.1.22). Catalysed by spermine synthase: 120021449, 120057277.
Spermine => Spermidine. Spermine + Oxygen + H2O <=> Spermidine + 3-Aminopropanal + Hydrogen peroxide (R09076, EC 1.5.3.16). Catalysed by spermine oxidase: 120035115, smox (120052784).
L-Glutamate 5-semialdehyde => L-Glutamate. L-Glutamate 5-semialdehyde + NAD+ + H2O <=> L-Glutamate + NADH + H+ (R00245, EC 1.2.1.88). Catalysed by 1-pyrroline-5-carboxylate dehydrogenase: aldh4a1, 120065134.
(S)-1-Pyrroline-5-carboxylate => L-Glutamate. (S)-1-Pyrroline-5-carboxylate + NAD+ + 2 H2O <=> L-Glutamate + NADH + H+ (R00707, EC 1.2.1.88). Catalysed by 1-pyrroline-5-carboxylate dehydrogenase: aldh4a1, 120065134.
L-Proline => Hydroxyproline. L-Proline + 2-Oxoglutarate + Oxygen <=> Hydroxyproline + Succinate + CO2 (R01252, EC 1.14.11.2). Catalysed by prolyl 4-hydroxylase: 120017681, 120018204, 120028408, 120030039, 120032044, 120043900, 120046163, 120046582, 120056874.
Hydroxyproline => L-1-Pyrroline-3-hydroxy-5-carboxylate. Hydroxyproline + Quinone <=> L-1-Pyrroline-3-hydroxy-5-carboxylate + Hydroquinone (R03295, EC 1.5.5.3). Catalysed by hydroxyproline dehydrogenase: prodh2 (120060911).
L-1-Pyrroline-3-hydroxy-5-carboxylate => Hydroxyproline. Hydroxyproline + NAD+ <=> L-1-Pyrroline-3-hydroxy-5-carboxylate + NADH + H+ (R03291, EC 1.5.1.2). Catalysed by pyrroline-5-carboxylate reductase: 120019180, pycr1a, pycr3.
L-1-Pyrroline-3-hydroxy-5-carboxylate => Hydroxyproline. Hydroxyproline + NADP+ <=> L-1-Pyrroline-3-hydroxy-5-carboxylate + NADPH + H+ (R03293, EC 1.5.1.2). Catalysed by pyrroline-5-carboxylate reductase: 120019180, pycr1a, pycr3.
L-4-Hydroxyglutamate semialdehyde => L-erythro-4-Hydroxyglutamate. L-erythro-4-Hydroxyglutamate + NADH + H+ <=> L-4-Hydroxyglutamate semialdehyde + NAD+ + H2O (R05051, EC 1.2.1.88). Catalysed by 1-pyrroline-5-carboxylate dehydrogenase: aldh4a1, 120065134.
L-erythro-4-Hydroxyglutamate => (4R)-4-Hydroxy-2-oxoglutarate. L-erythro-4-Hydroxyglutamate + 2-Oxoglutarate <=> (4R)-4-Hydroxy-2-oxoglutarate + L-Glutamate (R05052, EC 2.6.1.1). Catalysed by aspartate aminotransferase, cytoplasmic: 120029511, 120032643, 120032824, got1 (120046723), got1l1 (120062874); aspartate aminotransferase, mitochondrial: 120024864, 120047598, 120053922, got2a (120066254).
(4R)-4-Hydroxy-2-oxoglutarate => Glyoxylate + Pyruvate. (4R)-4-Hydroxy-2-oxoglutarate <=> Pyruvate + Glyoxylate (R00471, EC 4.1.3.16). Catalysed by 4-hydroxy-2-oxoglutarate aldolase: hoga1 (120032829), 120032838.
L-1-Pyrroline-3-hydroxy-5-carboxylate => L-erythro-4-Hydroxyglutamate. L-1-Pyrroline-3-hydroxy-5-carboxylate + NAD+ + 2 H2O <=> L-erythro-4-Hydroxyglutamate + NADH + H+ (R04444, EC 1.2.1.88). Catalysed by 1-pyrroline-5-carboxylate dehydrogenase: aldh4a1, 120065134.
L-1-Pyrroline-3-hydroxy-5-carboxylate => L-erythro-4-Hydroxyglutamate. L-1-Pyrroline-3-hydroxy-5-carboxylate + NADP+ + 2 H2O <=> L-erythro-4-Hydroxyglutamate + NADPH + H+ (R04445, EC 1.2.1.88). Catalysed by 1-pyrroline-5-carboxylate dehydrogenase: aldh4a1, 120065134.
D-Proline => 1-Pyrroline-2-carboxylate. D-Proline + Oxygen <=> 1-Pyrroline-2-carboxylate + Hydrogen peroxide (R02894, EC 1.4.3.3). Catalysed by D-amino-acid oxidase: 120063286.
Peptide => L-Proline. Peptide + H2O <=> L-Proline + Peptide (R00135, EC 3.4.11.5). Catalysed by cytosol aminopeptidase: lap3 (120040862).
trans-3-Hydroxy-L-proline => 1-Pyrroline-2-carboxylate. trans-3-Hydroxy-L-proline <=> 1-Pyrroline-2-carboxylate + H2O (R04374, EC 4.2.1.77). Catalysed by trans-L-3-hydroxyproline dehydratase: 120024397.

Name of this pathway: Arginine and proline metabolism - Salvelinus namaycush (lake trout)
KEGG pathway snh00330
Class: Metabolism > Amino acid metabolism

Modules complete in this genome
Polyamine biosynthesis, arginine => ornithine => putrescine (M00134)
GABA biosynthesis, eukaryotes, putrescine => GABA (M00135)
Creatine pathway (M00047)
Proline biosynthesis, glutamate => proline (M00015)
Proline degradation, proline => glutamate (M00970)
Proline metabolism (M00972)
